DUMP biosynthesis in Streptomyces nigrescens

Class: Pyrimidine metabolism. Proteins placed by automatic annotation (unreviewed entries).

Sub-pathway: dUMP from dCTP
Step 1 of 1: dCTP deaminase (dUMP-forming) (EC 3.5.4.30). Genes: dcd (Sliba_41280, A0A640TNP2)
  dCTP + 2 H2O = dUMP + NH4(+) + diphosphate [RHEA:19205]

Sub-pathway: dUMP from dCTP (dUTP route)
Step 2 of 2: dUTP diphosphatase (EC 3.6.1.23). Genes: dut (Sliba_20380, A0A640TIF7)
  dUTP + H2O = dUMP + diphosphate + H(+) [RHEA:10248]
